Purine metabolism - Stratiformator vulcanicus
KEGG pathway svp00230
Organism: Stratiformator vulcanicus (Prokaryotes > Bacteria > Planctomycetota > Stratiformator)
Projected from a reference pathway through KEGG orthologs, so not all of it need apply to this organism.
Only part of this genome's gene assignments is listed here.
Class: Metabolism > Nucleotide metabolism

De novo purine biosynthesis, PRPP + glutamine => IMP (module M00048, complete in this genome):
1. 5-Phospho-alpha-D-ribose 1-diphosphate + L-Glutamine => 5-Phosphoribosylamine. 5-Phosphoribosylamine + Diphosphate + L-Glutamate <=> L-Glutamine + 5-Phospho-alpha-D-ribose 1-diphosphate + H2O (R01072, EC 2.4.2.14). Catalysed by amidophosphoribosyltransferase: purF (Pan189_16880).
2. 5-Phosphoribosylamine => 5'-Phosphoribosylglycinamide. ATP + 5-Phosphoribosylamine + Glycine <=> ADP + Orthophosphate + 5'-Phosphoribosylglycinamide (R04144, EC 6.3.4.13). Catalysed by phosphoribosylamine---glycine ligase: purD (Pan189_23940).
3. 5'-Phosphoribosylglycinamide => 5'-Phosphoribosyl-N-formylglycinamide. 10-Formyltetrahydrofolate + 5'-Phosphoribosylglycinamide <=> Tetrahydrofolate + 5'-Phosphoribosyl-N-formylglycinamide (R04325, EC 2.1.2.2). Catalysed by phosphoribosylglycinamide formyltransferase 1: purN (Pan189_08520).
4. 5'-Phosphoribosyl-N-formylglycinamide => 2-(Formamido)-N1-(5'-phosphoribosyl)acetamidine. ATP + 5'-Phosphoribosyl-N-formylglycinamide + L-Glutamine + H2O <=> ADP + Orthophosphate + 2-(Formamido)-N1-(5'-phosphoribosyl)acetamidine + L-Glutamate (R04463, EC 6.3.5.3). Catalysed by phosphoribosylformylglycinamidine synthase subunit PurQ / glutaminase: purQ (Pan189_14020); phosphoribosylformylglycinamidine synthase subunit PurSL: purL (Pan189_25400).
5. 2-(Formamido)-N1-(5'-phosphoribosyl)acetamidine => Aminoimidazole ribotide. ATP + 2-(Formamido)-N1-(5'-phosphoribosyl)acetamidine <=> ADP + Orthophosphate + Aminoimidazole ribotide (R04208, EC 6.3.3.1). Catalysed by phosphoribosylformylglycinamidine cyclo-ligase: purM (Pan189_15290).
6. Aminoimidazole ribotide => 5-Carboxyamino-1-(5-phospho-D-ribosyl)imidazole. ATP + Aminoimidazole ribotide + HCO3- <=> ADP + Orthophosphate + 5-Carboxyamino-1-(5-phospho-D-ribosyl)imidazole (R07404, EC 6.3.4.18). Catalysed by 5-(carboxyamino)imidazole ribonucleotide synthase: purK (Pan189_19410).
7. 5-Carboxyamino-1-(5-phospho-D-ribosyl)imidazole <=> 1-(5-Phospho-D-ribosyl)-5-amino-4-imidazolecarboxylate (R07405, EC 5.4.99.18). Catalysed by 5-(carboxyamino)imidazole ribonucleotide mutase: purE_2 (Pan189_19420).
8. 1-(5-Phospho-D-ribosyl)-5-amino-4-imidazolecarboxylate <=> 1-(5'-Phosphoribosyl)-5-amino-4-(N-succinocarboxamide)-imidazole. ATP + 1-(5-Phospho-D-ribosyl)-5-amino-4-imidazolecarboxylate + L-Aspartate <=> ADP + Orthophosphate + 1-(5'-Phosphoribosyl)-5-amino-4-(N-succinocarboxamide)-imidazole (R04591, EC 6.3.2.6). Catalysed by phosphoribosylaminoimidazole-succinocarboxamide synthase: purC (Pan189_32450).
9. 1-(5'-Phosphoribosyl)-5-amino-4-(N-succinocarboxamide)-imidazole <=> 1-(5'-Phosphoribosyl)-5-amino-4-imidazolecarboxamide. 1-(5'-Phosphoribosyl)-5-amino-4-(N-succinocarboxamide)-imidazole <=> Fumarate + 1-(5'-Phosphoribosyl)-5-amino-4-imidazolecarboxamide (R04559, EC 4.3.2.2). Catalysed by adenylosuccinate lyase: purB (Pan189_06150).
10. 1-(5'-Phosphoribosyl)-5-amino-4-imidazolecarboxamide => 1-(5'-Phosphoribosyl)-5-formamido-4-imidazolecarboxamide. 10-Formyltetrahydrofolate + 1-(5'-Phosphoribosyl)-5-amino-4-imidazolecarboxamide <=> Tetrahydrofolate + 1-(5'-Phosphoribosyl)-5-formamido-4-imidazolecarboxamide (R04560, EC 2.1.2.3). Catalysed by phosphoribosylaminoimidazolecarboxamide formyltransferase / IMP cyclohydrolase: purH (Pan189_37060).
11. 1-(5'-Phosphoribosyl)-5-formamido-4-imidazolecarboxamide <=> IMP. IMP + H2O <=> 1-(5'-Phosphoribosyl)-5-formamido-4-imidazolecarboxamide (R01127, EC 3.5.4.10). Catalysed by phosphoribosylaminoimidazolecarboxamide formyltransferase / IMP cyclohydrolase: purH.

Guanine ribonucleotide biosynthesis, IMP => GDP,GTP (module M00050, complete in this genome):
1. IMP => Xanthosine 5'-phosphate. IMP + NAD+ + H2O <=> Xanthosine 5'-phosphate + NADH + H+ (R01130, EC 1.1.1.205). Catalysed by IMP dehydrogenase: guaB_2 (Pan189_07910).
2. Xanthosine 5'-phosphate => GMP. ATP + Xanthosine 5'-phosphate + Ammonia <=> AMP + Diphosphate + GMP (R01230, EC 6.3.5.2). Catalysed by GMP synthase (glutamine-hydrolysing): guaA_1 (Pan189_21610). Alternatively: ATP + Xanthosine 5'-phosphate + L-Glutamine + H2O <=> AMP + Diphosphate + GMP + L-Glutamate (R01231, EC 6.3.5.2). Catalysed by GMP synthase (glutamine-hydrolysing): guaA_1.
3. GMP <=> GDP. ATP + GMP <=> ADP + GDP (R00332, EC 2.7.4.8). Catalysed by guanylate kinase: gmk (Pan189_38690).
4. GDP <=> GTP. ATP + GDP <=> ADP + GTP (R00330, EC 2.7.4.6). Catalysed by nucleoside-diphosphate kinase: ndk (Pan189_38130).

Adenine ribonucleotide biosynthesis, IMP => ADP,ATP (module M00049, complete in this genome):
1. IMP => N6-(1,2-Dicarboxyethyl)-AMP. GTP + IMP + L-Aspartate <=> GDP + Orthophosphate + N6-(1,2-Dicarboxyethyl)-AMP (R01135, EC 6.3.4.4). Catalysed by adenylosuccinate synthase: purA (Pan189_38320).
2. N6-(1,2-Dicarboxyethyl)-AMP => AMP. N6-(1,2-Dicarboxyethyl)-AMP <=> Fumarate + AMP (R01083, EC 4.3.2.2). Catalysed by adenylosuccinate lyase: purB.
3. AMP <=> ADP. ATP + AMP <=> 2 ADP (R00127, EC 2.7.4.3). Catalysed by adenylate kinase: adk (Pan189_01930).
4. ADP <=> ATP. ATP + NDP <=> ADP + Nucleoside triphosphate (R00331, EC 2.7.4.6). Catalysed by nucleoside-diphosphate kinase: ndk.

Deoxyribonucleotide biosynthesis, ADP/GDP/CDP/UDP => dATP/dGTP/dCTP/dUTP (module M00053, complete in this genome):
1. ADP => dADP. dADP + Thioredoxin disulfide + H2O <=> Thioredoxin + ADP (R02017, EC 1.17.4.1). Catalysed by ribonucleoside-diphosphate reductase alpha chain: nrdA (Pan189_01510); ribonucleoside-diphosphate reductase beta chain: nrdB (Pan189_01480).
2. dADP <=> dATP. ATP + dADP <=> ADP + dATP (R01137, EC 2.7.4.6). Catalysed by nucleoside-diphosphate kinase: ndk.
3. New starting compound: GDP => dGDP. dGDP + Thioredoxin disulfide + H2O <=> GDP + Thioredoxin (R02019, EC 1.17.4.1). Catalysed by ribonucleoside-diphosphate reductase alpha chain: nrdA; ribonucleoside-diphosphate reductase beta chain: nrdB.
4. dGDP <=> dGTP. ATP + dGDP <=> ADP + dGTP (R01857, EC 2.7.4.6). Catalysed by nucleoside-diphosphate kinase: ndk.
5. New starting compound: CDP => dCDP. dCDP + Thioredoxin disulfide + H2O <=> Thioredoxin + CDP (R02024, EC 1.17.4.1). Catalysed by ribonucleoside-diphosphate reductase alpha chain: nrdA; ribonucleoside-diphosphate reductase beta chain: nrdB.
6. dCDP => dCTP. ATP + dCDP <=> ADP + dCTP (R02326, EC 2.7.4.6). Catalysed by nucleoside-diphosphate kinase: ndk.
7. New starting compound: UDP => dUDP. dUDP + Thioredoxin disulfide + H2O <=> Thioredoxin + UDP (R02018, EC 1.17.4.1). Catalysed by ribonucleoside-diphosphate reductase alpha chain: nrdA; ribonucleoside-diphosphate reductase beta chain: nrdB.
8. dUDP => dUTP. ATP + dUDP <=> ADP + dUTP (R02331, EC 2.7.4.6). Catalysed by nucleoside-diphosphate kinase: ndk.

Guanine ribonucleotide degradation, GMP => Urate (module M00959, partly present):
1. GMP => Guanosine. GMP + H2O <=> Guanosine + Orthophosphate (R01227, EC 3.1.3.5). Catalysed by 5'/3'-nucleotidase: surE (Pan189_17380).
2. Guanosine <=> Guanine. Guanosine + Orthophosphate <=> Guanine + alpha-D-Ribose 1-phosphate (R02147, EC 2.4.2.1). Catalysed by purine-nucleoside phosphorylase: punA (Pan189_19220).
3. Guanine => Xanthine. Reaction R01676.
4. Xanthine => Urate. Reaction R02103 or R02107.

Further reactions:
* IMP => Inosine. IMP + H2O <=> Inosine + Orthophosphate (R01126, EC 3.1.3.5). Catalysed by 5'/3'-nucleotidase: surE.
* AMP => Adenosine. AMP + H2O <=> Adenosine + Orthophosphate (R00183, EC 3.1.3.5). Catalysed by 5'/3'-nucleotidase: surE.
* Inosine <=> Hypoxanthine. Inosine + Orthophosphate <=> Hypoxanthine + alpha-D-Ribose 1-phosphate (R01863, EC 2.4.2.1). Catalysed by purine-nucleoside phosphorylase: punA.
* D-Ribose 5-phosphate => 5-Phospho-alpha-D-ribose 1-diphosphate. ATP + D-Ribose 5-phosphate <=> AMP + 5-Phospho-alpha-D-ribose 1-diphosphate (R01049, EC 2.7.6.1). Catalysed by ribose-phosphate pyrophosphokinase: prs (Pan189_17080).
* 1-(5'-Phosphoribosyl)-5-amino-4-imidazolecarboxamide <=> 5-Amino-4-imidazolecarboxyamide. 1-(5'-Phosphoribosyl)-5-amino-4-imidazolecarboxamide + Diphosphate <=> 5-Amino-4-imidazolecarboxyamide + 5-Phospho-alpha-D-ribose 1-diphosphate (R04378, EC 2.4.2.7). Catalysed by adenine phosphoribosyltransferase: apt (Pan189_40610).
* Hypoxanthine => IMP. IMP + Diphosphate <=> Hypoxanthine + 5-Phospho-alpha-D-ribose 1-diphosphate (R01132, EC 2.4.2.8). Catalysed by hypoxanthine phosphoribosyltransferase: hpt (Pan189_06800).
* Adenine <=> Deoxyadenosine. Deoxyadenosine + Orthophosphate <=> Adenine + 2-Deoxy-D-ribose 1-phosphate (R02557, EC 2.4.2.1). Catalysed by purine-nucleoside phosphorylase: punA.
* dAMP <=> dADP. ATP + dAMP <=> ADP + dADP (R01547, EC 2.7.4.3). Catalysed by adenylate kinase: adk.
* dAMP <=> Deoxyadenosine. dAMP + H2O <=> Deoxyadenosine + Orthophosphate (R02088, EC 3.1.3.5). Catalysed by 5'/3'-nucleotidase: surE.
* Deoxyinosine <=> Hypoxanthine. Deoxyinosine + Orthophosphate <=> Hypoxanthine + 2-Deoxy-D-ribose 1-phosphate (R02748, EC 2.4.2.1). Catalysed by purine-nucleoside phosphorylase: punA.
* AMP <=> Adenine. AMP + Diphosphate <=> Adenine + 5-Phospho-alpha-D-ribose 1-diphosphate (R00190, EC 2.4.2.7). Catalysed by adenine phosphoribosyltransferase: apt.
* Adenosine <=> Adenine. Adenosine + Orthophosphate <=> Adenine + alpha-D-Ribose 1-phosphate (R01561, EC 2.4.2.1). Catalysed by purine-nucleoside phosphorylase: punA.
* Xanthine => Xanthosine 5'-phosphate. Xanthosine 5'-phosphate + Diphosphate <=> Xanthine + 5-Phospho-alpha-D-ribose 1-diphosphate (R02142, EC 2.4.2.8). Catalysed by hypoxanthine phosphoribosyltransferase: hpt.
* Xanthosine 5'-phosphate => Xanthosine. Xanthosine 5'-phosphate + H2O <=> Xanthosine + Orthophosphate (R02719, EC 3.1.3.5). Catalysed by 5'/3'-nucleotidase: surE.
* Xanthosine <=> Xanthine. Xanthosine + Orthophosphate <=> Xanthine + alpha-D-Ribose 1-phosphate (R02297, EC 2.4.2.1). Catalysed by purine-nucleoside phosphorylase: punA.
* ADP => P1,P4-Bis(5'-adenosyl)tetraphosphate. ADP + ATP <=> Orthophosphate + P1,P4-Bis(5'-adenosyl)tetraphosphate (R00126, EC 2.7.7.53). Catalysed by ATP adenylyltransferase: Pan189_15390.
* ATP => AMP. ATP + H2O <=> AMP + Diphosphate (R00087, EC 3.6.1.9). Catalysed by nucleoside triphosphate diphosphatase: mazG (Pan189_40650).
* ATP => 3',5'-Cyclic AMP. ATP <=> 3',5'-Cyclic AMP + Diphosphate (R00089, EC 4.6.1.1). Catalysed by adenylate cyclase: cyaA (Pan189_05500); adenylate cyclase, class 2: Pan189_35860.
* Guanine => GMP. GMP + Diphosphate <=> Guanine + 5-Phospho-alpha-D-ribose 1-diphosphate (R01229, EC 2.4.2.8). Catalysed by hypoxanthine phosphoribosyltransferase: hpt.
* dGTP => dGMP. dGTP + H2O <=> dGMP + Diphosphate (R01855, EC 3.6.1.-). Catalysed by XTP/dITP diphosphohydrolase: Pan189_34950.
* dGMP <=> Deoxyguanosine. dGMP + H2O <=> Deoxyguanosine + Orthophosphate (R01968, EC 3.1.3.5). Catalysed by 5'/3'-nucleotidase: surE.
* dGMP <=> dGDP. ATP + dGMP <=> ADP + dGDP (R02090, EC 2.7.4.8). Catalysed by guanylate kinase: gmk.
* N6-Succino-2-amino-2'-deoxyadenylate => dZMP. N6-Succino-2-amino-2'-deoxyadenylate <=> dZMP + Fumarate (R12851, EC 4.3.2.2). Catalysed by adenylosuccinate lyase: purB.
* dZMP => dZDP. dZMP + ATP <=> dZDP + ADP (R12852, EC 2.7.4.8). Catalysed by guanylate kinase: gmk.
* dZDP => dZTP. dZDP + ATP <=> dZTP + ADP (R12853, EC 2.7.4.6). Catalysed by nucleoside-diphosphate kinase: ndk.
* Deoxyguanosine <=> Guanine. Deoxyguanosine + Orthophosphate <=> Guanine + 2-Deoxy-D-ribose 1-phosphate (R01969, EC 2.4.2.1). Catalysed by purine-nucleoside phosphorylase: punA.
* GTP => GMP. GTP + H2O <=> GMP + Diphosphate (R00426, EC 3.6.1.9). Catalysed by nucleoside triphosphate diphosphatase: mazG.
* Guanosine 3'-diphosphate 5'-triphosphate <=> Guanosine 3',5'-bis(diphosphate). Guanosine 3'-diphosphate 5'-triphosphate + H2O <=> Guanosine 3',5'-bis(diphosphate) + Orthophosphate (R03409, EC 3.6.1.11, 3.6.1.40). Catalysed by exopolyphosphatase / guanosine-5'-triphosphate,3'-diphosphate pyrophosphatase: ppx (Pan189_06080).
* GTP => 3',5'-Cyclic GMP. GTP <=> 3',5'-Cyclic GMP + Diphosphate (R00434, EC 4.6.1.1). Catalysed by adenylate cyclase: cyaA; adenylate cyclase, class 2: Pan189_35860.
* IDP <=> ITP. ATP + IDP <=> ADP + ITP (R00722, EC 2.7.4.6). Catalysed by nucleoside-diphosphate kinase: ndk.
* ITP => IMP. ITP + H2O <=> IMP + Diphosphate (R00720, EC 3.6.1.66). Catalysed by XTP/dITP diphosphohydrolase: Pan189_34950; nucleoside triphosphate diphosphatase: mazG.
* ADP-ribose => D-Ribose 5-phosphate. ADP-ribose + H2O <=> AMP + D-Ribose 5-phosphate (R01054, EC 3.6.1.13, 3.6.1.-). Catalysed by ADP-ribose diphosphatase: nudF (Pan189_14220).
* alpha-D-Ribose 1-phosphate <=> D-Ribose 5-phosphate (R01057, EC 5.4.2.2). Catalysed by phosphoglucomutase: pgcA (Pan189_38540).
* XTP => Xanthosine 5'-phosphate. XTP + H2O <=> Xanthosine 5'-phosphate + Diphosphate (R02720, EC 3.6.1.66). Catalysed by XTP/dITP diphosphohydrolase: Pan189_34950.
* dIDP <=> dITP. ATP + dIDP <=> ADP + dITP (R03530, EC 2.7.4.6). Catalysed by nucleoside-diphosphate kinase: ndk.
* dITP => 2'-Deoxyinosine 5'-phosphate. dITP + H2O <=> 2'-Deoxyinosine 5'-phosphate + Diphosphate (R03531, EC 3.6.1.66). Catalysed by XTP/dITP diphosphohydrolase: Pan189_34950.
* 3'-AMP => Adenosine. 3'-AMP + H2O <=> Adenosine + Orthophosphate (R01562, EC 3.1.3.6). Catalysed by 5'/3'-nucleotidase: surE.
* Guanosine 3'-phosphate => Guanosine. Guanosine 3'-phosphate + H2O <=> Guanosine + Orthophosphate (R02148, EC 3.1.3.6). Catalysed by 5'/3'-nucleotidase: surE.
* Sulfate => Adenylyl sulfate. ATP + Sulfate <=> Diphosphate + Adenylyl sulfate (R00529, EC 2.7.7.4). Catalysed by sulfate adenylyltransferase: sat (Pan189_20380).
* Adenylyl sulfate => 3'-Phosphoadenylyl sulfate. ATP + Adenylyl sulfate <=> ADP + 3'-Phosphoadenylyl sulfate (R00509, EC 2.7.1.25). Catalysed by adenylylsulfate kinase: cysC (Pan189_18590).
* Adenylyl sulfate => P1,P4-Bis(5'-adenosyl)tetraphosphate. Adenylyl sulfate + ATP <=> Sulfate + P1,P4-Bis(5'-adenosyl)tetraphosphate (R01618, EC 2.7.7.53). Catalysed by ATP adenylyltransferase: Pan189_15390.

Modules complete in this genome:
* De novo purine biosynthesis, PRPP + glutamine => IMP (M00048)
* Adenine ribonucleotide biosynthesis, IMP => ADP,ATP (M00049)
* Guanine ribonucleotide biosynthesis, IMP => GDP,GTP (M00050)
* Deoxyribonucleotide biosynthesis, ADP/GDP/CDP/UDP => dATP/dGTP/dCTP/dUTP (M00053)
* PRPP biosynthesis, ribose-5P => PRPP (M00005)
